A KEGG organism pathway
Organism: Apis mellifera (honey bee) (Eukaryotes > Animals > Insects > Hymenoptera)
Projected from a reference pathway through KEGG orthologs, so not all of it need apply to this organism.

[Reaction sequence 1 (genes listed for only part of it)]
Step 1: D-Glucose 1-phosphate => UDP-glucose. UTP + D-Glucose 1-phosphate <=> Diphosphate + UDP-glucose (R00289, EC 2.7.7.9). Catalysed by UTP--glucose-1-phosphate uridylyltransferase: UGP (412069).
Step 2: UDP-glucose => Amylose. UDP-glucose + Amylose <=> UDP + Amylose (R00292, EC 2.4.1.11). Catalysed by glycogen synthase: GlyS (552328); glycogenin: Gyg (552421).
Step 3: From the substrate of step 1: D-Glucose 1-phosphate => ADP-glucose. Reaction R00948. No gene is listed for this step.
Step 4: ADP-glucose => Amylose. Reaction R02421. No gene is listed for this step.
Step 5: Amylose <=> Starch (R02110, EC 2.4.1.18). Catalysed by 1,4-alpha-glucan branching enzyme: AGBE (727168).

[Reaction sequence 2]
Step 1: Starch => D-Glucose 1-phosphate. Starch + Orthophosphate <=> Amylose + D-Glucose 1-phosphate (R02111, EC 2.4.1.1). Catalysed by glycogen phosphorylase: 409267; glycogen debranching enzyme: 411488.
Step 2: D-Glucose 1-phosphate <=> D-Glucose 6-phosphate (R08639, EC 5.4.2.2). Catalysed by phosphoglucomutase: Pgm1 (411897).

[Further reactions]
* D-Glucose => D-Glucose 6-phosphate. ATP + D-Glucose <=> ADP + D-Glucose 6-phosphate (R00299, EC 2.7.1.1). Catalysed by hexokinase: Hex-A (551005), 408818.
* alpha,alpha-Trehalose => D-Glucose. alpha,alpha-Trehalose + H2O <=> 2 D-Glucose (R00010, EC 3.2.1.28). Catalysed by alpha,alpha-trehalase: 410795, 410484.
* D-Glucose 6-phosphate <=> D-Fructose 6-phosphate (R00771, EC 5.3.1.9). Catalysed by glucose-6-phosphate isomerase: Pgi (551154).
* UDP-glucose + D-Glucose 6-phosphate => alpha,alpha'-Trehalose 6-phosphate. UDP-glucose + alpha-D-Glucose 6-phosphate <=> UDP + alpha,alpha'-Trehalose 6-phosphate (R02737, EC 2.4.1.15). Catalysed by trehalose 6-phosphate synthase/phosphatase: Tps1 (408867).
* alpha,alpha'-Trehalose 6-phosphate => alpha,alpha-Trehalose. alpha,alpha'-Trehalose 6-phosphate + H2O <=> alpha,alpha-Trehalose + Orthophosphate (R02778, EC 3.1.3.12). Catalysed by trehalose 6-phosphate synthase/phosphatase: Tps1.
* Cellulose => Cellodextrin. Cellulose + H2O <=> Cellulose + Cellodextrin (R11307, EC 3.2.1.4). Catalysed by endoglucanase: 413346.
* Cellodextrin <=> Cellobiose (R11308, EC 3.2.1.4). Catalysed by endoglucanase: 413346.
* Starch <=> Dextrin + Maltose (R02112, EC 3.2.1.1). Catalysed by alpha-amylase: 406114.
* Maltose => D-Glucose. Maltose + H2O <=> 2 D-Glucose (R00028, EC 3.2.1.20). Catalysed by alpha-glucosidase: Hbg2 (411257), Hbg3 (406131); lysosomal alpha-glucosidase: 409365.
* Maltodextrin => Maltose. Maltodextrin + H2O <=> Maltose (R11262, EC 3.2.1.1). Catalysed by alpha-amylase: 406114.
* Sucrose => D-Glucose + D-Fructose. Sucrose + H2O <=> D-Fructose + D-Glucose (R00801, EC 3.2.1.20). Catalysed by alpha-glucosidase: Hbg2, Hbg3; lysosomal alpha-glucosidase: 409365.
* D-Fructose => D-Fructose 6-phosphate. ATP + D-Fructose <=> ADP + D-Fructose 6-phosphate (R00760, EC 2.7.1.1). Catalysed by hexokinase: Hex-A, 408818.

[Other genes on the map]
* Pgm2a (412362): glucose 1 [K15779; EC 5.4.2.2, 5.4.2.7]

The pathway described above: Starch and sucrose metabolism - Apis mellifera (honey bee)
KEGG pathway ame00500
Class: Metabolism > Carbohydrate metabolism

[Modules complete in this genome]
* Glycogen degradation, glycogen => glucose-6P (M00855)
* Glycogen biosynthesis, glucose-1P => glycogen/starch (M00854)
